Pathway: Glyoxylate and dicarboxylate metabolism - Anopheles arabiensis
KEGG pathway aara00630
Organism: Anopheles arabiensis (Eukaryotes > Animals > Insects > Diptera)
Projected from a reference pathway through KEGG orthologs, so not all of it need apply to this organism.
Class: Metabolism > Carbohydrate metabolism

Photorespiration (module M00532, partly present)
Step 1: D-Ribulose 1,5-bisphosphate => 2-Phosphoglycolate + 3-Phospho-D-glycerate. Reaction R03140. No gene is listed for this step.
Step 2: 2-Phosphoglycolate => Glycolate. 2-Phosphoglycolate + H2O <=> Glycolate + Orthophosphate (R01334, EC 3.1.3.18). Catalysed by phosphoglycolate phosphatase: 120905094.
Step 3: Glycolate + Oxygen <=> Glyoxylate + Hydrogen peroxide (R00475, EC 1.1.3.15). Catalysed by (S)-2-hydroxy-acid oxidase: Hao (120901751), 120901857.
Step 4: Hydrogen peroxide => Oxygen. 2 Hydrogen peroxide <=> Oxygen + 2 H2O (R00009, EC 1.11.1.6). Catalysed by catalase: 120899864.
Step 5: From the product of step 3: Glyoxylate + L-Glutamate => 2-Oxoglutarate + Glycine. Glycine + 2-Oxoglutarate <=> Glyoxylate + L-Glutamate (R00372, EC 2.6.1.44). Catalysed by alanine-glyoxylate transaminase / (R)-3-amino-2-methylpropionate-pyruvate transaminase: 120901399; alanine-glyoxylate transaminase / serine-glyoxylate transaminase / serine-pyruvate transaminase: Agxt (120895868), 120903496.
  Alternative to step 5: Glyoxylate => Glycine. L-Alanine + Glyoxylate <=> Pyruvate + Glycine (R00369, EC 2.6.1.44). Catalysed by alanine-glyoxylate transaminase / (R)-3-amino-2-methylpropionate-pyruvate transaminase: 120901399; alanine-glyoxylate transaminase / serine-glyoxylate transaminase / serine-pyruvate transaminase: Agxt, 120903496.
Step 6: Glycine => L-Serine. 5,10-Methylenetetrahydrofolate + Glycine + H2O <=> Tetrahydrofolate + L-Serine (R00945, EC 2.1.2.1). Catalysed by glycine hydroxymethyltransferase: Shmt (120906216).
Step 7: L-Serine + Glyoxylate <=> Hydroxypyruvate + Glycine (R00588, EC 2.6.1.45). Catalysed by alanine-glyoxylate transaminase / serine-glyoxylate transaminase / serine-pyruvate transaminase: Agxt, 120903496.
Step 8: Hydroxypyruvate => D-Glycerate. D-Glycerate + NAD+ <=> Hydroxypyruvate + NADH + H+ (R01388, EC 1.1.1.81). Catalysed by glyoxylate/hydroxypyruvate reductase: 120894008, 120900951, 120903208, 120903209. Alternatively: D-Glycerate + NADP+ <=> Hydroxypyruvate + NADPH + H+ (R01392, EC 1.1.1.79, 1.1.1.81). Catalysed by glyoxylate/hydroxypyruvate reductase: 120894008, 120900951, 120903208, 120903209.
Step 9: D-Glycerate => 3-Phospho-D-glycerate. Reaction R01514. No gene is listed for this step.
Step 10: From the product of step 7: Glycine => Ammonia. Glycine + Tetrahydrofolate + NAD+ <=> 5,10-Methylenetetrahydrofolate + Ammonia + CO2 + NADH + H+ (R01221, EC 1.4.1.27). Catalysed by glycine cleavage system P protein (glycine dehydrogenase): 120894136; dihydrolipoyl dehydrogenase: 120904676; glycine cleavage system T protein (aminomethyltransferase): 120898508; glycine cleavage system H protein: ppl (120893379).

Glyoxylate cycle (module M00012, partly present)
Step 1: Acetyl-CoA + Oxaloacetate <=> Citrate. Citrate + CoA <=> Acetyl-CoA + H2O + Oxaloacetate (R00351, EC 2.3.3.1). Catalysed by citrate synthase: kdn (120899661).
Step 2: Citrate <=> cis-Aconitate. Citrate <=> cis-Aconitate + H2O (R01325, EC 4.2.1.3). Catalysed by aconitate hydratase: 120895203, 120900833.
Step 3: cis-Aconitate <=> Isocitrate. Isocitrate <=> cis-Aconitate + H2O (R01900, EC 4.2.1.3). Catalysed by aconitate hydratase: 120895203, 120900833.
Step 4: Isocitrate => Glyoxylate. Reaction R00479. No gene is listed for this step.
Step 5: Acetyl-CoA + Glyoxylate => (S)-Malate. Reaction R00472 or R00473 then R10612. No gene is listed for this step.
Step 6: (S)-Malate <=> Oxaloacetate. (S)-Malate + NAD+ <=> Oxaloacetate + NADH + H+ (R00342, EC 1.1.1.37). Catalysed by malate dehydrogenase: Mdh1 (120905161); malate dehydrogenase: Mdh2 (120895411).

Further reactions
  Acetyl-CoA => Acetoacetyl-CoA. 2 Acetyl-CoA <=> CoA + Acetoacetyl-CoA (R00238, EC 2.3.1.9). Catalysed by acetyl-CoA C-acetyltransferase: Acat1 (120900166), Acat2 (120908814).
  Glycolate <=> Glyoxylate. Glycolate + NADP+ <=> Glyoxylate + NADPH + H+ (R00465, EC 1.1.1.79). Catalysed by glyoxylate/hydroxypyruvate reductase: 120894008, 120900951, 120903208, 120903209.
  L-Glutamate => L-Glutamine. ATP + L-Glutamate + Ammonia <=> ADP + Orthophosphate + L-Glutamine (R00253, EC 6.3.1.2). Catalysed by glutamine synthetase: Gs2 (120895037), 120901434.
  Hydroxypyruvate <=> 2-Hydroxy-3-oxopropanoate (R01394, EC 5.3.1.22). Catalysed by hydroxypyruvate isomerase: Gip (120893188).
  D-Glycerate => 2-Phospho-D-glycerate. D-Glycerate + ATP <=> 2-Phospho-D-glycerate + ADP (R08572, EC 2.7.1.165). Catalysed by glycerate 2-kinase: 120900610.
  Acetate => Acetyl-CoA. ATP + Acetate + CoA <=> AMP + Diphosphate + Acetyl-CoA (R00235, EC 6.2.1.1). Catalysed by acetyl-CoA synthetase: AcCoAS (120893403).
  N-Formylderivatives => Formate. L-Formylkynurenine + H2O <=> Formate + L-Kynurenine (R01959, EC 3.5.1.9). Catalysed by arylformamidase: 120900261.

Compounds on the reference map, across all species
Oxygen; CO2; Ammonia; Pyruvate; Acetyl-CoA; L-Glutamate; 2-Oxoglutarate; Hydrogen peroxide; Acetate; Oxaloacetate; Glycine; Succinate; Glyoxylate; Formate; L-Glutamine; L-Serine; Succinyl-CoA; Propanoyl-CoA; Glycerone phosphate; Butanoyl-CoA; (S)-Malate; Citrate; Glycolate; Hydroxypyruvate; 3-Phospho-D-glycerate; Oxalate; D-Glycerate; Glycolaldehyde; Isocitrate; Oxalyl-CoA; Acetoacetyl-CoA; cis-Aconitate; meso-Tartaric acid; 2-Phospho-D-glycerate; (S)-Methylmalonyl-CoA; Formyl-CoA; Crotonoyl-CoA; Pentanoyl-CoA; (R,R)-Tartaric acid; Dihydroxyfumarate; 2-Phosphoglycolate; 4-Hydroxy-2-oxoglutarate; 2-Hydroxy-3-oxopropanoate; D-Ribulose 1,5-bisphosphate; (R)-Methylmalonyl-CoA; Ethylene glycol; Mesaconate; 3-Ethylmalate; 3-Oxalomalate; 3-Propylmalate; Formyl phosphate; 2-Hydroxy-3-oxoadipate; 2-Hydroxy-3-oxosuccinate; trans-2,3-Epoxysuccinate; (R)-3-Hydroxybutanoyl-CoA; L-threo-3-Methylaspartate; L-Malyl-CoA; L-erythro-3-Methylmalyl-CoA; 2-Methylfumaryl-CoA; N-Formylderivatives; (2S)-Ethylmalonyl-CoA; (2S)-Methylsuccinyl-CoA; (2R)-Ethylmalonyl-CoA; D-Ribulose 1-phosphate

Modules complete in this genome
  Glycine cleavage system (M00621)

Related pathways
  Glycolysis / Gluconeogenesis; Citrate cycle (TCA cycle); Pentose phosphate pathway; Ascorbate and aldarate metabolism; Fatty acid degradation; Purine metabolism; Alanine, aspartate and glutamate metabolism; Glycine, serine and threonine metabolism; Pyruvate metabolism; Vitamin B6 metabolism; Nitrogen metabolism
